Transport, Inner Membrane in Psychrobacter arcticus 273 4
Subsystem of EMBL GEMs Psychrobacter arcticus 273 4, a genome-scale metabolic model of Psychrobacter arcticus 273 4. It holds 117 reactions and 39 genes.
The model file names no subsystems; reactions are grouped by the subsystem or pathway that their identifiers have in BiGG, VMH, KEGG or MetaCyc, so a group may be only a fragment of its pathway.

1. 1,2 diacylglycerol transport via flipping (periplasm to cytoplasm, n-C14:1) (12DGR141tipp)
   1,2-Diacyl-sn-glycerol (ditetradec-7-enoyl, n-C14:1) [periplasm] -> 1,2-Diacyl-sn-glycerol (ditetradec-7-enoyl, n-C14:1) [cytosol]

2. 2-Acyl-sn-glycero-3-phosphoethanolamine (n-C12:0) transporter via facilitated diffusion (periplasm) (2AGPE120tipp)
   2-Acyl-sn-glycero-3-phosphoethanolamine (n-C12:0) [periplasm] -> 2-Acyl-sn-glycero-3-phosphoethanolamine (n-C12:0) [cytosol]

3. 2-Acyl-sn-glycero-3-phosphoethanolamine (n-C14:0) transporter via facilitated diffusion (periplasm) (2AGPE140tipp)
   2-Acyl-sn-glycero-3-phosphoethanolamine (n-C14:0) [periplasm] -> 2-Acyl-sn-glycero-3-phosphoethanolamine (n-C14:0) [cytosol]

4. 2-Acyl-sn-glycero-3-phosphoethanolamine (n-C14:1) transporter via facilitated diffusion (periplasm) (2AGPE141tipp)
   2-Acyl-sn-glycero-3-phosphoethanolamine (n-C14:1) [periplasm] -> 2-Acyl-sn-glycero-3-phosphoethanolamine (n-C14:1) [cytosol]

5. 2-Acyl-sn-glycero-3-phosphoethanolamine (n-C16:1) transporter via facilitated diffusion (periplasm) (2AGPE161tipp)
   2-Acyl-sn-glycero-3-phosphoethanolamine (n-C16:1) [periplasm] -> 2-Acyl-sn-glycero-3-phosphoethanolamine (n-C16:1) [cytosol]

6. 2-Acyl-sn-glycero-3-phosphoethanolamine (n-C18:0) transporter via facilitated diffusion (periplasm) (2AGPE180tipp)
   2-Acyl-sn-glycero-3-phosphoethanolamine (n-C18:0) [periplasm] -> 2-Acyl-sn-glycero-3-phosphoethanolamine (n-C18:0) [cytosol]

7. 2-Acyl-sn-glycero-3-phosphoethanolamine (n-C18:1) transporter via facilitated diffusion (periplasm) (2AGPE181tipp)
   2-Acyl-sn-glycero-3-phosphoethanolamine (n-C18:1) [periplasm] -> 2-Acyl-sn-glycero-3-phosphoethanolamine (n-C18:1) [cytosol]

8. 2-Acyl-sn-glycero-3-phosphoglycerol (n-C12:0) transporter via facilitated diffusion (periplasm) (2AGPG120tipp)
   2-Acyl-sn-glycero-3-phosphoglycerol (n-C12:0) [periplasm] -> 2-Acyl-sn-glycero-3-phosphoglycerol (n-C12:0) [cytosol]

9. 2-Acyl-sn-glycero-3-phosphoglycerol (n-C14:0) transporter via facilitated diffusion (periplasm) (2AGPG140tipp)
   2-Acyl-sn-glycero-3-phosphoglycerol (n-C14:0) [periplasm] -> 2-Acyl-sn-glycero-3-phosphoglycerol (n-C14:0) [cytosol]

10. 2-Acyl-sn-glycero-3-phosphoglycerol (n-C14:1) transporter via facilitated diffusion (periplasm) (2AGPG141tipp)
   2-Acyl-sn-glycero-3-phosphoglycerol (n-C14:1) [periplasm] -> 2-Acyl-sn-glycero-3-phosphoglycerol (n-C14:1) [cytosol]

11. 2-Acyl-sn-glycero-3-phosphoglycerol (n-C16:0) transporter via facilitated diffusion (periplasm) (2AGPG160tipp)
   2-Acyl-sn-glycero-3-phosphoglycerol (n-C16:0) [periplasm] -> 2-Acyl-sn-glycero-3-phosphoglycerol (n-C16:0) [cytosol]

12. 2-Acyl-sn-glycero-3-phosphoglycerol (n-C16:1) transporter via facilitated diffusion (periplasm) (2AGPG161tipp)
   2-Acyl-sn-glycero-3-phosphoglycerol (n-C16:1) [periplasm] -> 2-Acyl-sn-glycero-3-phosphoglycerol (n-C16:1) [cytosol]

13. 2-Acyl-sn-glycero-3-phosphoglycerol (n-C18:0) transporter via facilitated diffusion (periplasm) (2AGPG180tipp)
   2-Acyl-sn-glycero-3-phosphoglycerol (n-C18:0) [periplasm] -> 2-Acyl-sn-glycero-3-phosphoglycerol (n-C18:0) [cytosol]

14. 2-Acyl-sn-glycero-3-phosphoglycerol (n-C18:1) transporter via facilitated diffusion (periplasm) (2AGPG181tipp)
   2-Acyl-sn-glycero-3-phosphoglycerol (n-C18:1) [periplasm] -> 2-Acyl-sn-glycero-3-phosphoglycerol (n-C18:1) [cytosol]

15. Acetate reversible transport via proton symport (periplasm) (ACt2rpp)
   Acetate [periplasm] + H+ [periplasm] <-> Acetate [cytosol] + H+ [cytosol]
   Genes: WP_011281216.1

16. Na+/Acetate symport (periplasm) (ACt4pp)
   Acetate [periplasm] + Sodium [periplasm] <-> Acetate [cytosol] + Sodium [cytosol]
   Genes: WP_011281216.1

17. D-alanyl-D-alanine (DalaDala) transport via ABC system (periplasm) (ALAALAabcpp)
   ATP [cytosol] + H2O [cytosol] + D-Alanyl-D-alanine [periplasm] -> ADP [cytosol] + D-Alanyl-D-alanine [cytosol] + H+ [cytosol] + Phosphate [cytosol]

18. Arsenite efflux via ATP hydrolysis (periplasm) (ASO3t8pp), EC 3.6.3.16
   Arsenite [cytosol] + ATP [cytosol] + H2O [cytosol] -> ADP [cytosol] + H+ [cytosol] + Phosphate [cytosol] + Arsenite [periplasm]
   Genes: WP_011280230.1

19. Arsenate reversible transport via symport (periplasm) (ASO4rt2rpp)
   H+ [periplasm] + Arsenate [periplasm] <-> Arsenate [cytosol] + H+ [cytosol]

20. L-aspartate transport via ABC system (periplasm) (ASPabcpp), EC 3.6.3.21
   ATP [cytosol] + H2O [cytosol] + L-Aspartate [periplasm] -> ADP [cytosol] + L-Aspartate [cytosol] + H+ [cytosol] + Phosphate [cytosol]
   Genes: WP_011279611.1 and WP_011279612.1 and WP_011279613.1 and WP_011279614.1

21. L-aspartate transport in via proton symport (periplasm) (ASPt2pp)
   L-Aspartate [periplasm] + H+ [periplasm] -> L-Aspartate [cytosol] + H+ [cytosol]
   Genes: WP_011281095.1

22. Butanol transport via proton symport (periplasm) (BTOHt2rpp)
   H+ [periplasm] + Butanol [periplasm] <-> H+ [cytosol] + Butanol [cytosol]

23. Butyrate transport via proton symport, reversible (periplasm) (BUTt2rpp)
   Butyrate (n-C4:0) [periplasm] + H+ [periplasm] <-> Butyrate (n-C4:0) [cytosol] + H+ [cytosol]
   Genes: WP_011281216.1

24. Butyrate transport via sodium symport (periplasm) (BUTt4pp)
   Butyrate (n-C4:0) [periplasm] + Sodium [periplasm] -> Butyrate (n-C4:0) [cytosol] + Sodium [cytosol]
   Genes: WP_011281216.1

25. Benzoate transport in via proton symport (periplasm) (BZt1pp)
   H+ [periplasm] + Benzoate [periplasm] -> H+ [cytosol] + Benzoate [cytosol]
   Genes: WP_011280446.1

26. L-Cysteinylglycine (Cys-Gly) transport via ABC system (periplasm) (CGLYabcpp)
   ATP [cytosol] + H2O [cytosol] + Cys-Gly [periplasm] -> ADP [cytosol] + Cys-Gly [cytosol] + H+ [cytosol] + Phosphate [cytosol]

27. Choline transport via proton symport (periplasm) (CHLt2pp)
   Choline [periplasm] + H+ [periplasm] -> Choline [cytosol] + H+ [cytosol]
   Genes: WP_011280008.1

28. CO2 transporter via diffusion (periplasm) (CO2tpp)
   CO2 [periplasm] <-> CO2 [cytosol]
   Genes: none (spontaneous)

29. L-carnitine outward transport (H+ antiport) (CRNt2rpp)
   L-Carnitine [periplasm] + H+ [periplasm] <-> L-Carnitine [cytosol] + H+ [cytosol]
   Genes: WP_011280070.1

30. Chromate transport via ABC system (periplasm) (CRO4abcpp)
   ATP [cytosol] + H2O [cytosol] + Chromate [periplasm] -> ADP [cytosol] + H+ [cytosol] + Phosphate [cytosol] + Chromate [cytosol]
   Genes: WP_011280345.1 and WP_011280346.1 and WP_011280347.1 and WP_083756035.1

31. Crotonobetaine transport via ABC system (periplasm) (CTBTabcpp)
   ATP [cytosol] + H2O [cytosol] + Crotonobetaine [periplasm] -> ADP [cytosol] + Crotonobetaine [cytosol] + H+ [cytosol] + Phosphate [cytosol]

32. Cronobetaine outward transport (H+ antiport) (CTBTt2rpp)
   Crotonobetaine [periplasm] + H+ [periplasm] <-> Crotonobetaine [cytosol] + H+ [cytosol]
   Genes: WP_011280070.1

33. L-cysteine export via facilitated transport (CYStpp)
   L-Cysteine [cytosol] -> L-Cysteine [periplasm]
   Genes: WP_011280359.1

34. D-alanine transport in via proton symport (periplasm) (DALAt2pp)
   D-Alanine [periplasm] + H+ [periplasm] -> D-Alanine [cytosol] + H+ [cytosol]

35. D-arabinose transport via proton antiport (periplasm) (DARBt3ipp)
   H+ [periplasm] + D Arabinose [cytosol] -> H+ [cytosol] + D Arabinose [periplasm]
   Genes: WP_011280119.1

36. Ethanol reversible transport via diffusion (periplasm) (ETOHtrpp)
   Ethanol [periplasm] <-> Ethanol [cytosol]
   Genes: none (spontaneous)

37. Fatty-acid--CoA ligase (isobutanoate transport via vectoral Co-A coupling) (FACOAL40It2pp)
   ATP [cytosol] + CoA [cytosol] + H+ [periplasm] + Isobutyrate [periplasm] -> AMP [cytosol] + H+ [cytosol] + Diphosphate [cytosol] + Isobutyryl-CoA [cytosol]

38. Iron (II) transport via ABC system (GTP) (periplasm) (FE2Gabcpp)
   GTP [cytosol] + H2O [cytosol] + Fe2+ [periplasm] -> Fe2+ [cytosol] + GDP [cytosol] + H+ [cytosol] + Phosphate [cytosol]
   Genes: WP_011280171.1

39. Iron (III) transport via ABC system (GTP) (periplasm) (FE3Gabcpp)
   GTP [cytosol] + H2O [cytosol] + Fe3+ [periplasm] -> Fe3+ [cytosol] + GDP [cytosol] + H+ [cytosol] + Phosphate [cytosol]
   Genes: WP_011280171.1

40. Enterochelin transport2 via ABC system periplasm (FEENTER2tpp)
   ATP [cytosol] + Enterochelin [cytosol] + H2O [cytosol] -> ADP [cytosol] + H+ [cytosol] + Phosphate [cytosol] + Enterochelin [periplasm]
   Genes: WP_011279938.1

41. Sn-glycerol-3-phosphoglycerol transport via ABC system (periplasm) (G3PGabcpp)
   ATP [cytosol] + H2O [cytosol] + Glycerophosphoglycerol [periplasm] -> ADP [cytosol] + Glycerophosphoglycerol [cytosol] + H+ [cytosol] + Phosphate [cytosol]

42. D-glucuronate transport via proton symport, reversible (periplasm) (GLCURt2rpp)
   D-Glucuronate [periplasm] + H+ [periplasm] <-> D-Glucuronate [cytosol] + H+ [cytosol]

43. L-glutamate transport via ABC system (periplasm) (GLUabcpp), EC 3.6.3.21
   ATP [cytosol] + H2O [cytosol] + L-Glutamate [periplasm] -> ADP [cytosol] + L-Glutamate [cytosol] + H+ [cytosol] + Phosphate [cytosol]
   Genes: WP_011279611.1 and WP_011279612.1 and WP_011279613.1 and WP_011279614.1

44. L-glutamate transport via proton symport, reversible (periplasm) (GLUt2rpp)
   L-Glutamate [periplasm] + H+ [periplasm] <-> L-Glutamate [cytosol] + H+ [cytosol]
   Genes: WP_011281095.1

45. Sn-Glycerol 3-phosphate transport via ABC system (periplasm) (GLYC3Pabcpp), EC 3.6.3.20
   ATP [cytosol] + H2O [cytosol] + Glycerol 3-phosphate [periplasm] -> ADP [cytosol] + Glycerol 3-phosphate [cytosol] + H+ [cytosol] + Phosphate [cytosol]

46. Glycolate transport via proton symport, reversible (periplasm) (GLYCLTt2rpp)
   Glycolate [periplasm] + H+ [periplasm] <-> Glycolate [cytosol] + H+ [cytosol]
   Genes: WP_011280917.1

47. Glycerol transport via channel (periplasm) (GLYCtpp)
   Glycerol [cytosol] <-> Glycerol [periplasm]
   Genes: none (spontaneous)

48. Glutathione export via ABC system (cytoplasm to periplasm) (GTHRDabc2pp)
   ATP [cytosol] + Reduced glutathione [cytosol] + H2O [cytosol] -> ADP [cytosol] + H+ [cytosol] + Phosphate [cytosol] + Reduced glutathione [periplasm]

49. Guanine transport via diffusion (periplasm) (GUAtpp)
   Guanine [periplasm] <-> Guanine [cytosol]

50. H2O transport via diffusion (periplasm) (H2Otpp)
   H2O [periplasm] <-> H2O [cytosol]
   Genes: none (spontaneous)

51. Hydrogen transport diffusion (periplasm) (H2tpp)
   H2 [periplasm] <-> H2 [cytosol]
   Genes: none (spontaneous)

52. Hexanoate transport via proton symport, reversible (periplasm) (HEXt2rpp)
   H+ [periplasm] + Hexanoate (n-C6:0) [periplasm] <-> H+ [cytosol] + Hexanoate (n-C6:0) [cytosol]

53. Hypoxanthine transport (periplasm) (HYXNtpp)
   Hypoxanthine [periplasm] <-> Hypoxanthine [cytosol]

54. L-isoleucine reversible transport via proton symport (periplasm) (ILEt2rpp)
   H+ [periplasm] + L-Isoleucine [periplasm] <-> H+ [cytosol] + L-Isoleucine [cytosol]

55. Indole transport via proton symport, irreversible (periplasm) (INDOLEt2pp)
   H+ [cytosol] + Indole [cytosol] -> H+ [periplasm] + Indole [periplasm]
   Genes: WP_011280839.1 or (WP_011280839.1 and WP_011280840.1)

56. KDO(2)-lipid IV A transport via ABC system (periplasm) (K2L4Aabcpp)
   ATP [cytosol] + H2O [cytosol] + KDO(2)-lipid IV(A) [cytosol] -> ADP [cytosol] + H+ [cytosol] + Phosphate [cytosol] + KDO(2)-lipid IV(A) [periplasm]
   Genes: WP_011279396.1

57. L-leucine reversible transport via proton symport (periplasm) (LEUt2rpp)
   H+ [periplasm] + L-Leucine [periplasm] <-> H+ [cytosol] + L-Leucine [cytosol]

58. L-lactate reversible transport via proton symport (periplasm) (L_LACt2rpp)
   H+ [periplasm] + L-Lactate [periplasm] <-> H+ [cytosol] + L-Lactate [cytosol]
   Genes: WP_011280917.1

59. Methanol reversible transport via diffusion (periplasm) (MEOHtrpp)
   Methanol [periplasm] <-> Methanol [cytosol]
   Genes: none (spontaneous)

60. Manganese (Mn+2) transport in via proton symport (periplasm) (MNt2pp)
   H+ [periplasm] + Mn2+ [periplasm] -> H+ [cytosol] + Mn2+ [cytosol]

61. Oxalate:Formate antiporter (periplasm) (OXFOt4pp)
   Formate [cytosol] + Oxalate [periplasm] <-> Oxalate [cytosol] + Formate [periplasm]

62. Phosphatidate transport via ABC system (n-C12:0, periplasm) (PA120abcpp)
   ATP [cytosol] + H2O [cytosol] + 1,2-didodecanoyl-sn-glycerol 3-phosphate [cytosol] -> ADP [cytosol] + H+ [cytosol] + Phosphate [cytosol] + 1,2-didodecanoyl-sn-glycerol 3-phosphate [periplasm]
   Genes: WP_011279396.1 or WP_011279938.1

63. Phosphatidate transport via ABC system (n-C14:0, periplasm) (PA140abcpp)
   ATP [cytosol] + H2O [cytosol] + 1,2-ditetradecanoyl-sn-glycerol 3-phosphate [cytosol] -> ADP [cytosol] + H+ [cytosol] + Phosphate [cytosol] + 1,2-ditetradecanoyl-sn-glycerol 3-phosphate [periplasm]
   Genes: WP_011279396.1 or WP_011279938.1

64. Phosphatidate transport via ABC system (n-C14:1, periplasm) (PA141abcpp)
   ATP [cytosol] + H2O [cytosol] + 1,2-ditetradec-7-enoyl-sn-glycerol 3-phosphate [cytosol] -> ADP [cytosol] + H+ [cytosol] + Phosphate [cytosol] + 1,2-ditetradec-7-enoyl-sn-glycerol 3-phosphate [periplasm]
   Genes: WP_011279396.1 or WP_011279938.1

65. Phosphatidate transport via ABC system (n-C16:0, periplasm) (PA160abcpp)
   ATP [cytosol] + H2O [cytosol] + 1,2-dihexadecanoyl-sn-glycerol 3-phosphate [cytosol] -> ADP [cytosol] + H+ [cytosol] + Phosphate [cytosol] + 1,2-dihexadecanoyl-sn-glycerol 3-phosphate [periplasm]
   Genes: WP_011279396.1 or WP_011279938.1

66. Phosphatidate transport via ABC system (n-C16:1, periplasm) (PA161abcpp)
   ATP [cytosol] + H2O [cytosol] + 1,2-dihexadec-9-enoyl-sn-glycerol 3-phosphate [cytosol] -> ADP [cytosol] + H+ [cytosol] + Phosphate [cytosol] + 1,2-dihexadec-9-enoyl-sn-glycerol 3-phosphate [periplasm]
   Genes: WP_011279396.1 or WP_011279938.1

67. Phosphatidate transport via ABC system (n-C18:0, periplasm) (PA180abcpp)
   ATP [cytosol] + H2O [cytosol] + 1,2-dioctadecanoyl-sn-glycerol 3-phosphate [cytosol] -> ADP [cytosol] + H+ [cytosol] + Phosphate [cytosol] + 1,2-dioctadecanoyl-sn-glycerol 3-phosphate [periplasm]
   Genes: WP_011279396.1 or WP_011279938.1

68. Phosphatidate transport via ABC system (n-C18:1, periplasm) (PA181abcpp)
   ATP [cytosol] + H2O [cytosol] + 1,2-dioctadec-11-enoyl-sn-glycerol 3-phosphate [cytosol] -> ADP [cytosol] + H+ [cytosol] + Phosphate [cytosol] + 1,2-dioctadec-11-enoyl-sn-glycerol 3-phosphate [periplasm]
   Genes: WP_011279396.1 or WP_011279938.1

69. Phosphatidylethanolamine transport via ABC system (n-C12:0, periplasm) (PE120abcpp)
   ATP [cytosol] + H2O [cytosol] + Phosphatidylethanolamine (didodecanoyl, n-C12:0) [cytosol] -> ADP [cytosol] + H+ [cytosol] + Phosphate [cytosol] + Phosphatidylethanolamine (didodecanoyl, n-C12:0) [periplasm]
   Genes: WP_011279396.1 or WP_011279938.1 or WP_011280588.1

70. Phosphatidylethanolamine transport via ABC system (n-C14:0, periplasm) (PE140abcpp)
   ATP [cytosol] + H2O [cytosol] + Phosphatidylethanolamine (ditetradecanoyl, n-C14:0) [cytosol] -> ADP [cytosol] + H+ [cytosol] + Phosphate [cytosol] + Phosphatidylethanolamine (ditetradecanoyl, n-C14:0) [periplasm]
   Genes: WP_011279396.1 or WP_011279938.1

71. Phosphatidylethanolamine transport via ABC system (n-C14:1, periplasm) (PE141abcpp)
   ATP [cytosol] + H2O [cytosol] + Phosphatidylethanolamine (ditetradec-7-enoyl, n-C14:1) [cytosol] -> ADP [cytosol] + H+ [cytosol] + Phosphate [cytosol] + Phosphatidylethanolamine (ditetradec-7-enoyl, n-C14:1) [periplasm]
   Genes: WP_011279396.1 or WP_011279938.1

72. Phosphatidylethanolamine transport via ABC system (n-C16:0, periplasm) (PE160abcpp)
   ATP [cytosol] + H2O [cytosol] + Phosphatidylethanolamine (dihexadecanoyl, n-C16:0) [cytosol] -> ADP [cytosol] + H+ [cytosol] + Phosphate [cytosol] + Phosphatidylethanolamine (dihexadecanoyl, n-C16:0) [periplasm]
   Genes: WP_011279396.1 or WP_011279938.1 or WP_011280588.1

73. Phosphatidylethanolamine transport via ABC system (n-C16:1, periplasm) (PE161abcpp)
   ATP [cytosol] + H2O [cytosol] + Phosphatidylethanolamine (dihexadec-9enoyl, n-C16:1) [cytosol] -> ADP [cytosol] + H+ [cytosol] + Phosphate [cytosol] + Phosphatidylethanolamine (dihexadec-9enoyl, n-C16:1) [periplasm]
   Genes: WP_011279396.1 or WP_011279938.1 or WP_011280588.1

74. Phosphatidylethanolamine transport via ABC system (n-C18:0, periplasm) (PE180abcpp)
   ATP [cytosol] + H2O [cytosol] + Phosphatidylethanolamine (dioctadecanoyl, n-C18:0) [cytosol] -> ADP [cytosol] + H+ [cytosol] + Phosphate [cytosol] + Phosphatidylethanolamine (dioctadecanoyl, n-C18:0) [periplasm]
   Genes: WP_011279396.1 or WP_011279938.1 or WP_011280588.1

75. Phosphatidylethanolamine transport via ABC system (n-C18:1, periplasm) (PE181abcpp)
   ATP [cytosol] + H2O [cytosol] + Phosphatidylethanolamine (dioctadec-11-enoyl, n-C18:1) [cytosol] -> ADP [cytosol] + H+ [cytosol] + Phosphate [cytosol] + Phosphatidylethanolamine (dioctadec-11-enoyl, n-C18:1) [periplasm]
   Genes: WP_011279396.1 or WP_011279938.1 or WP_011280588.1

76. Phosphatidylglycerol transport via ABC system (n-C12:0, periplasm) (PG120abcpp)
   ATP [cytosol] + H2O [cytosol] + Phosphatidylglycerol (didodecanoyl, n-C12:0) [cytosol] -> ADP [cytosol] + H+ [cytosol] + Phosphate [cytosol] + Phosphatidylglycerol (didodecanoyl, n-C12:0) [periplasm]
   Genes: WP_011279396.1 or WP_011279938.1

77. Phosphatidylglycerol transport via ABC system (n-C14:0, periplasm) (PG140abcpp)
   ATP [cytosol] + H2O [cytosol] + Phosphatidylglycerol (ditetradecanoyl, n-C14:0) [cytosol] -> ADP [cytosol] + H+ [cytosol] + Phosphate [cytosol] + Phosphatidylglycerol (ditetradecanoyl, n-C14:0) [periplasm]
   Genes: WP_011279396.1 or WP_011279938.1

78. Phosphatidylglycerol transport via ABC system (n-C14:1, periplasm) (PG141abcpp)
   ATP [cytosol] + H2O [cytosol] + Phosphatidylglycerol (ditetradec-7-enoyl, n-C14:1) [cytosol] -> ADP [cytosol] + H+ [cytosol] + Phosphate [cytosol] + Phosphatidylglycerol (ditetradec-7-enoyl, n-C14:1) [periplasm]
   Genes: WP_011279396.1 or WP_011279938.1

79. Phosphatidylglycerol transport via ABC system (n-C16:0, periplasm) (PG160abcpp)
   ATP [cytosol] + H2O [cytosol] + Phosphatidylglycerol (dihexadecanoyl, n-C16:0) [cytosol] -> ADP [cytosol] + H+ [cytosol] + Phosphate [cytosol] + Phosphatidylglycerol (dihexadecanoyl, n-C16:0) [periplasm]
   Genes: WP_011279396.1 or WP_011279938.1

80. Phosphatidylglycerol transport via ABC system (n-C16:1, periplasm) (PG161abcpp)
   ATP [cytosol] + H2O [cytosol] + Phosphatidylglycerol (dihexadec-9-enoyl, n-C16:1) [cytosol] -> ADP [cytosol] + H+ [cytosol] + Phosphate [cytosol] + Phosphatidylglycerol (dihexadec-9-enoyl, n-C16:1) [periplasm]
   Genes: WP_011279396.1 or WP_011279938.1

81. Phosphatidylglycerol transport via ABC system (n-C18:0, periplasm) (PG180abcpp)
   ATP [cytosol] + H2O [cytosol] + Phosphatidylglycerol (dioctadecanoyl, n-C18:0) [cytosol] -> ADP [cytosol] + H+ [cytosol] + Phosphate [cytosol] + Phosphatidylglycerol (dioctadecanoyl, n-C18:0) [periplasm]
   Genes: WP_011279396.1 or WP_011279938.1

82. Phosphatidylglycerol transport via ABC system (n-C18:1, periplasm) (PG181abcpp)
   ATP [cytosol] + H2O [cytosol] + Phosphatidylglycerol (dioctadec-11-enoyl, n-C18:1) [cytosol] -> ADP [cytosol] + H+ [cytosol] + Phosphate [cytosol] + Phosphatidylglycerol (dioctadec-11-enoyl, n-C18:1) [periplasm]
   Genes: WP_011279396.1 or WP_011279938.1

83. Phosphatidylglycerophosphate transport via ABC system (n-C12:0, periplasm) (PGP120abcpp)
   ATP [cytosol] + H2O [cytosol] + Phosphatidylglycerophosphate (didodecanoyl, n-C12:0) [cytosol] -> ADP [cytosol] + H+ [cytosol] + Phosphate [cytosol] + Phosphatidylglycerophosphate (didodecanoyl, n-C12:0) [periplasm]
   Genes: WP_011279396.1 or WP_011279938.1 or WP_011280588.1

84. Phosphatidylglycerophosphate transport via ABC system (n-C14:0, periplasm) (PGP140abcpp)
   ATP [cytosol] + H2O [cytosol] + Phosphatidylglycerophosphate (ditetradecanoyl, n-C14:0) [cytosol] -> ADP [cytosol] + H+ [cytosol] + Phosphate [cytosol] + Phosphatidylglycerophosphate (ditetradecanoyl, n-C14:0) [periplasm]
   Genes: WP_011279396.1 or WP_011279938.1

85. Phosphatidylglycerophosphate transport via ABC system (n-C14:1, periplasm) (PGP141abcpp)
   ATP [cytosol] + H2O [cytosol] + Phosphatidylglycerophosphate (ditetradec-7-enoyl, n-C14:1) [cytosol] -> ADP [cytosol] + H+ [cytosol] + Phosphate [cytosol] + Phosphatidylglycerophosphate (ditetradec-7-enoyl, n-C14:1) [periplasm]
   Genes: WP_011279396.1 or WP_011279938.1

86. Phosphatidylglycerophosphate transport via ABC system (n-C16:0, periplasm) (PGP160abcpp)
   ATP [cytosol] + H2O [cytosol] + Phosphatidylglycerophosphate (dihexadecanoyl, n-C16:0) [cytosol] -> ADP [cytosol] + H+ [cytosol] + Phosphate [cytosol] + Phosphatidylglycerophosphate (dihexadecanoyl, n-C16:0) [periplasm]
   Genes: WP_011279396.1 or WP_011279938.1 or WP_011280588.1

87. Phosphatidylglycerophosphate transport via ABC system (n-C16:1, periplasm) (PGP161abcpp)
   ATP [cytosol] + H2O [cytosol] + Phosphatidylglycerophosphate (dihexadec-9-enoyl, n-C16:1) [cytosol] -> ADP [cytosol] + H+ [cytosol] + Phosphate [cytosol] + Phosphatidylglycerophosphate (dihexadec-9-enoyl, n-C16:1) [periplasm]
   Genes: WP_011279396.1 or WP_011279938.1 or WP_011280588.1

88. Phosphatidylglycerophosphate transport via ABC system (n-C18:0, periplasm) (PGP180abcpp)
   ATP [cytosol] + H2O [cytosol] + Phosphatidylglycerophosphate (dioctadecanoyl, n-C18:0) [cytosol] -> ADP [cytosol] + H+ [cytosol] + Phosphate [cytosol] + Phosphatidylglycerophosphate (dioctadecanoyl, n-C18:0) [periplasm]
   Genes: WP_011279396.1 or WP_011279938.1 or WP_011280588.1

89. Phosphatidylglycerophosphate transport via ABC system (n-C18:1, periplasm) (PGP181abcpp)
   ATP [cytosol] + H2O [cytosol] + Phosphatidylglycerophosphate (dioctadec-11-enoyl, n-C18:1) [cytosol] -> ADP [cytosol] + H+ [cytosol] + Phosphate [cytosol] + Phosphatidylglycerophosphate (dioctadec-11-enoyl, n-C18:1) [periplasm]
   Genes: WP_011279396.1 or WP_011279938.1 or WP_011280588.1

90. Protoheme transport via ABC system (periplasm) (PHEMEabcpp), EC 3.6.3.41
   ATP [cytosol] + H2O [cytosol] + Protoheme [cytosol] -> ADP [cytosol] + H+ [cytosol] + Phosphate [cytosol] + Protoheme [periplasm]
   Genes: (WP_011280548.1 and WP_011280549.1 and WP_011280789.1) or (WP_011281086.1 and WP_011281087.1 and WP_011281088.1) or (WP_011281084.1 and WP_011281086.1 and WP_011281087.1 and WP_011281088.1 and WP_041757774.1)

91. H+/Propionate symporter (periplasm) (PPAt2pp)
   H+ [periplasm] + Propionate (n-C3:0) [periplasm] -> H+ [cytosol] + Propionate (n-C3:0) [cytosol]
   Genes: WP_011281216.1

92. Na+/Propionate symporter (periplasm) (PPAt4pp)
   Sodium [periplasm] + Propionate (n-C3:0) [periplasm] -> Sodium [cytosol] + Propionate (n-C3:0) [cytosol]
   Genes: WP_011281216.1

93. L-Prolinylglycine (Pro-Gly) transport via ABC system (periplasm) (PROGLYabcpp)
   ATP [cytosol] + H2O [cytosol] + L-Prolinylglycine [periplasm] -> ADP [cytosol] + H+ [cytosol] + Phosphate [cytosol] + L-Prolinylglycine [cytosol]

94. L-proline reversible transport via proton symport (periplasm) (PROt2rpp)
   H+ [periplasm] + L-Proline [periplasm] <-> H+ [cytosol] + L-Proline [cytosol]
   Genes: WP_011280070.1

95. Pyruvate reversible transport via proton symport (periplasm) (PYRt2rpp)
   H+ [periplasm] + Pyruvate [periplasm] <-> H+ [cytosol] + Pyruvate [cytosol]
   Genes: WP_011281216.1

96. Pyruvate transport via sodium symport (PYRt4pp)
   Sodium [periplasm] + Pyruvate [periplasm] -> Sodium [cytosol] + Pyruvate [cytosol]
   Genes: WP_011281216.1

97. Salmochelin S4 transport via ABC system periplasm (SALCHS4abcpp)
   ATP [cytosol] + H2O [cytosol] + Salmochelin-S4 [cytosol] -> ADP [cytosol] + H+ [cytosol] + Phosphate [cytosol] + Salmochelin-S4 [periplasm]
   Genes: WP_011279938.1

98. L-serine reversible transport via proton symport (periplasm) (SERt2rpp)
   H+ [periplasm] + L-Serine [periplasm] <-> H+ [cytosol] + L-Serine [cytosol]

99. L-serine via sodium symport (periplasm) (SERt4pp)
   Sodium [periplasm] + L-Serine [periplasm] -> Sodium [cytosol] + L-Serine [cytosol]
   Genes: WP_011279354.1

100. Sulfite transport via ABC system (periplasm) (SO3abcpp)
   ATP [cytosol] + H2O [cytosol] + Sulfite [periplasm] -> ADP [cytosol] + H+ [cytosol] + Phosphate [cytosol] + Sulfite [cytosol]
   Genes: WP_011280345.1 and WP_011280346.1 and WP_011280347.1 and WP_083756035.1

101. Spermidine transport out via proton antiport (periplasm) (SPMDt3pp)
   Spermidine [cytosol] + H+ [periplasm] -> H+ [cytosol] + Spermidine [periplasm]
   Genes: WP_011280012.1

102. Taurine transport via ABC system (periplasm) (TAURabcpp), EC 3.6.3.36
   ATP [cytosol] + H2O [cytosol] + Taurine [periplasm] -> ADP [cytosol] + H+ [cytosol] + Phosphate [cytosol] + Taurine [cytosol]

103. L-threonine reversible transport via proton symport (periplasm) (THRt2rpp)
   H+ [periplasm] + L-Threonine [periplasm] <-> H+ [cytosol] + L-Threonine [cytosol]

104. L-threonine  via sodium symport (periplasm) (THRt4pp)
   Sodium [periplasm] + L-Threonine [periplasm] -> Sodium [cytosol] + L-Threonine [cytosol]
   Genes: WP_011279354.1

105. Toluene transport via diffusion (TOLtpp)
   Toluene [periplasm] <-> Toluene [cytosol]

106. Uracil transport in via proton symport (periplasm) (URAt2pp)
   H+ [periplasm] + Uracil [periplasm] -> H+ [cytosol] + Uracil [cytosol]
   Genes: WP_011280468.1

107. L-valine reversible transport via proton symport (periplasm) (VALt2rpp)
   H+ [periplasm] + L-Valine [periplasm] <-> H+ [cytosol] + L-Valine [cytosol]

108. L-arabinose transport via proton symport (periplasm) (ARBt2rpp)
   L-Arabinose [periplasm] + H+ [periplasm] <-> L-Arabinose [cytosol] + H+ [cytosol]

109. L-arabinose transport via proton antiport (periplasm) (ARBt3ipp)
   L-Arabinose [cytosol] + H+ [periplasm] -> H+ [cytosol] + L-Arabinose [periplasm]
   Genes: WP_011280119.1

110. D-carnitine outward transport (H+ antiport) (CRNDt2rpp)
   D-Carnitine [periplasm] + H+ [periplasm] <-> D-Carnitine [cytosol] + H+ [cytosol]
   Genes: WP_011280070.1

111. L-carnitine/D-carnitine antiporter (periplasm) (CRNt8pp)
   D-Carnitine [cytosol] + L-Carnitine [periplasm] -> L-Carnitine [cytosol] + D-Carnitine [periplasm]

112. Lactose transport via proton aniport (periplasm) (LCTSt3ipp)
   Lactose [cytosol] + H+ [periplasm] -> H+ [cytosol] + Lactose [periplasm]
   Genes: WP_011280119.1

113. Lactose transport via proton symport (periplasm) (LCTStpp)
   H+ [periplasm] + Lactose [periplasm] <-> H+ [cytosol] + Lactose [cytosol]

114. L-lysine transport via ABC system (periplasm) (LYSabcpp), EC 3.6.3.21
   ATP [cytosol] + H2O [cytosol] + L-Lysine [periplasm] -> ADP [cytosol] + H+ [cytosol] + L-Lysine [cytosol] + Phosphate [cytosol]
   Genes: WP_011279602.1 and WP_011279604.1 and WP_011279605.1 and WP_011279606.1

115. L-lysine transport out via proton antiport (cytoplasm to periplasm) (LYSt3pp)
   L-Lysine [cytosol] + H+ [periplasm] -> H+ [cytosol] + L-Lysine [periplasm]
   Genes: WP_011281313.1

116. Melibiose transport in via symport (periplasm) (MELIBt2pp)
   H+ [periplasm] + Melibiose [periplasm] -> H+ [cytosol] + Melibiose [cytosol]

117. Melibiose transport in via antiport (periplasm) (MELIBt3ipp)
   Melibiose [cytosol] + H+ [periplasm] -> H+ [cytosol] + Melibiose [periplasm]
   Genes: WP_011280119.1